76258.3 (emmamglass/ProbioticsAndWomensHealth): Propanoate metabolism
Organism: Vibrio rumoiensis
13 reactions and 16 genes.
The model file names no subsystems; reactions are grouped by the subsystem or pathway that their identifiers have in BiGG, VMH, KEGG or MetaCyc, so a group may be only a fragment of its pathway.
Gene identifiers with a prefix, such as thv:ADU37_CDS00650, appear to be sequence matches in KEGG and can belong to other species.

reaction | equation | compartment | EC | gene rule | PMID
rxn00669_c: Propanoate:CoA ligase (ADP-forming) | Propionate + ATP + CoA <=> Propionyl-CoA + ADP + Phosphate | cytosol | 6.2.1.13 | thv:ADU37_CDS00650 | -
rxn35425_c: 2-Oxobutanoate formate lyase | 2-Oxobutyrate + CoA <=> Formate + Propionyl-CoA | cytosol | 2.3.1.-, 2.3.1.54 | vex:VEA_003976 or vni:VIBNI_A1095 | -
rxn35424_c: Propionyladenylate:Coa Propionyltransferase | CoA + Propionyladenylate <=> AMP + H+ + Propionyl-CoA | cytosol | 6.2.1.1, 6.2.1.17 | vsh:BSZ05_07360 or rch:RUM_09930 | -
rxn28107_c: PTAALT-RXN | Phosphate + Propionyl-CoA <=> CoA + Propionyl phosphate | cytosol | 2.3.1.-, 2.3.1.222, 2.3.1.8 | vcc:FAZ90_05005 | -
rxn28091_c: ATP:propanoate phosphotransferase | ATP + Propionate <=> Propionyl phosphate + ADP | cytosol | 2.7.2.1, 2.7.2.15 | vta:B1777 or vpf:M634_12610 | -
rxn32739_c: Propanoyl-Coa:Oxaloacetate C-Propanoyltransferase | H2O + Oxaloacetate + Propionyl-CoA => 2-Methylcitrate + CoA + H+ | cytosol | 2.3.3.5, 4.1.3.31 | vsh:BSZ05_14250 | -
rxn14178_c: 2-oxobutanoate:ferredoxin 2-oxidoreductase (CoA-propanoylating) | CoA + 2-Oxobutyrate + 2 Oxidizedferredoxin <=> CO2 + H+ + Propionyl-CoA + 2 Reducedferredoxin | cytosol | 1.2.7.1, 1.2.7.2 | pmo:Pmob_0586 or mmx:MmarC6_1168 | -
rxn35418_c: ATP:propanoate adenyltransferase | ATP + Propionate => Propionyladenylate + PPi | cytosol | 6.2.1.1, 6.2.1.17 | vsh:BSZ05_07360 or rch:RUM_09930 | -
rxn33042_c: 1-Aminocyclopropane-1-Carboxylate Deaminase | 1-Aminocyclopropane-1-carboxylate + H2O <=> NH3 + 2-Oxobutyrate | cytosol | 3.5.99.7, 4.1.99.4- | vsa:VSAL_I1246 | -
rxn00748_c: Glycerone-Phosphate Phosphate-Lyase (Methylglyoxal-Forming) | Glycerone-phosphate => Phosphate + 2-Oxopropanal | cytosol | 4.2.3.3 | vaf:D1115_18065 | -
rxn26078_c: R02528 | NADPH + H+ + 2-Oxopropanal <=> Acetol + NADP | cytosol | 1.1.1.- | pgb:H744_1c1365 | -
rxn33789_c: 2-Methylisocitrate Dehydratase | cis-2-Methylaconitate + H2O <=> Methylisocitrate | cytosol | 4.2.1.99 | vex:VEA_002570 | -
rxn31866_c: (2S,3R)-3-Hydroxybutane-1,2,3-tricarboxylate pyruvate-lyase | Methylisocitrate <=> Pyruvate + Succinate | cytosol | 4.1.3.30 | vtu:IX91_07215 | -